Pathway: Steroid biosynthesis - Acipenser ruthenus (sterlet)
KEGG pathway arut00100
Organism: Acipenser ruthenus (sterlet) (Eukaryotes > Animals > Fishes > other Actinopterygii)
Projected from a reference pathway through KEGG orthologs, so not all of it need apply to this organism.
Class: Metabolism > Lipid metabolism

## Cholesterol biosynthesis, FPP => cholesterol (module M00101, complete in this genome)
Step 1: trans,trans-Farnesyl diphosphate => Presqualene diphosphate. 2 trans,trans-Farnesyl diphosphate <=> Diphosphate + Presqualene diphosphate (R00702, EC 2.5.1.21). Catalysed by farnesyl-diphosphate farnesyltransferase: fdft1 (117403065).
Step 2: Presqualene diphosphate => Squalene. Presqualene diphosphate + NADPH + H+ <=> Diphosphate + Squalene + NADP+ (R02872, EC 2.5.1.21). Catalysed by farnesyl-diphosphate farnesyltransferase: fdft1.
Step 3: Squalene => (S)-2,3-Epoxysqualene. Squalene + Oxygen + [Reduced NADPH---hemoprotein reductase] <=> (S)-2,3-Epoxysqualene + [Oxidized NADPH---hemoprotein reductase] + H2O (R02874, EC 1.14.14.17). Catalysed by squalene monooxygenase: sqlea (117400364).
Step 4: (S)-2,3-Epoxysqualene <=> Lanosterol (R03199, EC 5.4.99.7). Catalysed by lanosterol synthase: lss (117400328).
Step 5: Lanosterol => 4,4-Dimethyl-5alpha-cholesta-8,14,24-trien-3beta-ol. Lanosterol + 3 [Reduced NADPH---hemoprotein reductase] + 3 Oxygen <=> 4,4-Dimethyl-5alpha-cholesta-8,14,24-trien-3beta-ol + Formate + 3 [Oxidized NADPH---hemoprotein reductase] + 4 H2O (R05640, EC 1.14.14.154). Catalysed by sterol 14alpha-demethylase: 117972329, 117435357, 117399525.
Step 6: 4,4-Dimethyl-5alpha-cholesta-8,14,24-trien-3beta-ol => 14-Demethyllanosterol. 14-Demethyllanosterol + NADP+ <=> 4,4-Dimethyl-5alpha-cholesta-8,14,24-trien-3beta-ol + NADPH + H+ (R05639, EC 1.3.1.70). Catalysed by Delta14-sterol reductase: 117969682, tm7sf2 (117398619); Delta14-sterol reductase (lamin-B receptor): lbr (117411599).
Step 7: 14-Demethyllanosterol => 4alpha-Methylzymosterol-4-carboxylate. 14-Demethyllanosterol + 6 Ferrocytochrome b5 + 3 Oxygen + 6 H+ <=> 4alpha-Methylzymosterol-4-carboxylate + 6 Ferricytochrome b5 + 4 H2O (R07509, EC 1.14.18.9). Catalysed by methylsterol monooxygenase: msmo1 (117408482).
Step 8: 4alpha-Methylzymosterol-4-carboxylate => 3-Keto-4-methylzymosterol. 4alpha-Methylzymosterol-4-carboxylate + NADP+ <=> 3-Keto-4-methylzymosterol + NADPH + H+ + CO2 (R07494, EC 1.1.1.170). Catalysed by sterol-4alpha-carboxylate 3-dehydrogenase (decarboxylating): 117411886, 117430363.
Step 9: 3-Keto-4-methylzymosterol => 4alpha-Methylzymosterol. 3-Keto-4-methylzymosterol + NADPH + H+ <=> 4alpha-Methylzymosterol + NADP+ (R07495, EC 1.1.1.270). Catalysed by 17beta-estradiol 17-dehydrogenase / 3beta-hydroxysteroid 3-dehydrogenase: 117416602, 117400178.
Step 10: 4alpha-Methylzymosterol => 4alpha-Carboxy-5alpha-cholesta-8,24-dien-3beta-ol. 4alpha-Methylzymosterol + 6 Ferrocytochrome b5 + 3 Oxygen + 6 H+ <=> 4alpha-Carboxy-5alpha-cholesta-8,24-dien-3beta-ol + 6 Ferricytochrome b5 + 4 H2O (R12403, EC 1.14.18.9). Catalysed by methylsterol monooxygenase: msmo1.
Step 11: 4alpha-Carboxy-5alpha-cholesta-8,24-dien-3beta-ol => Zymosterone. 4alpha-Carboxy-5alpha-cholesta-8,24-dien-3beta-ol + NADP+ <=> Zymosterone + NADPH + H+ + CO2 (R12404, EC 1.1.1.170). Catalysed by sterol-4alpha-carboxylate 3-dehydrogenase (decarboxylating): 117411886, 117430363.
Step 12: Zymosterone => Zymosterol. Zymosterone + NADPH + H+ <=> Zymosterol + NADP+ (R12405, EC 1.1.1.270). Catalysed by 17beta-estradiol 17-dehydrogenase / 3beta-hydroxysteroid 3-dehydrogenase: 117416602, 117400178.
Step 13: Zymosterol <=> 5alpha-Cholest-8-en-3beta-ol. Zymosterol + NADPH + H+ <=> 5alpha-Cholest-8-en-3beta-ol + NADP+ (R07498, EC 1.3.1.72). Catalysed by Delta24-sterol reductase: 117406452, 117416469.
Step 14: 5alpha-Cholest-8-en-3beta-ol => Lathosterol. Lathosterol <=> 5alpha-Cholest-8-en-3beta-ol (R03353, EC 5.3.3.5). Catalysed by cholestenol Delta-isomerase: 117401621, 117404389.
Step 15: Lathosterol => 7-Dehydrocholesterol. Lathosterol + 2 Ferrocytochrome b5 + Oxygen + 2 H+ <=> 7-Dehydrocholesterol + 2 Ferricytochrome b5 + 2 H2O (R07215, EC 1.14.19.20). Catalysed by Delta7-sterol 5-desaturase: 117397270, 117966540.
Step 16: 7-Dehydrocholesterol => Cholesterol. Cholesterol + NAD+ <=> 7-Dehydrocholesterol + NADH + H+ (R01451, EC 1.3.1.21). Catalysed by 7-dehydrocholesterol reductase: 117435021, dhcr7 (117432415). Alternatively: Cholesterol + NADP+ <=> 7-Dehydrocholesterol + NADPH + H+ (R01456, EC 1.3.1.21). Catalysed by 7-dehydrocholesterol reductase: 117435021, dhcr7.

## Cholecalciferol biosynthesis (module M00103, complete in this genome)
Step 1: 7-Dehydrocholesterol => Vitamin D3. 7-Dehydrocholesterol + hn <=> Vitamin D3 (R03311). Non-enzymatic.
Step 2: Vitamin D3 => Calcidiol. Calcidiol + [Oxidized NADPH---hemoprotein reductase] + H2O <=> Vitamin D3 + [Reduced NADPH---hemoprotein reductase] + Oxygen (R03611, EC 1.14.14.24). Catalysed by vitamin D 25-hydroxylase: cyp2r1 (117432425).
Step 3: Calcidiol => Calcitriol. Calcidiol + 2 Reduced adrenal ferredoxin + 2 H+ + Oxygen <=> Calcitriol + Oxidized adrenal ferredoxin + H2O (R03610, EC 1.14.15.18). Catalysed by calcidiol 1-monooxygenase (25-hydroxyvitamin D3 1alpha-hydroxylase): 117966943, 117400985.

## Further reactions
* Obtusifoliol => 4alpha-Methyl-5alpha-ergosta-8,14,24(28)-trien-3beta-ol. Obtusifoliol + 3 [Reduced NADPH---hemoprotein reductase] + 3 Oxygen <=> 4alpha-Methyl-5alpha-ergosta-8,14,24(28)-trien-3beta-ol + Formate + 3 [Oxidized NADPH---hemoprotein reductase] + 4 H2O (R05731, EC 1.14.14.154). Catalysed by sterol 14alpha-demethylase: 117972329, 117435357, 117399525.
* 4alpha-Methyl-5alpha-ergosta-8,14,24(28)-trien-3beta-ol => 4alpha-Methylfecosterol. 4alpha-Methyl-5alpha-ergosta-8,14,24(28)-trien-3beta-ol + NADPH + H+ <=> 4alpha-Methylfecosterol + NADP+ (R07483, EC 1.3.1.70). Catalysed by Delta14-sterol reductase: 117969682, tm7sf2.
* 4alpha-Methylfecosterol <=> 24-Methylenelophenol (R07484, EC 5.3.3.5). Catalysed by cholestenol Delta-isomerase: 117401621, 117404389.
* Delta7-Avenasterol => 5-Dehydroavenasterol. Delta7-Avenasterol + 2 Ferrocytochrome b5 + Oxygen + 2 H+ <=> 5-Dehydroavenasterol + 2 Ferricytochrome b5 + 2 H2O (R07486, EC 1.14.19.20). Catalysed by Delta7-sterol 5-desaturase: 117397270, 117966540.
* 5-Dehydroavenasterol <=> Isofucosterol (R07487, EC 1.3.1.21). Catalysed by 7-dehydrocholesterol reductase: 117435021, dhcr7.
* Isofucosterol => beta-Sitosterol. Isofucosterol + NADPH + H+ <=> beta-Sitosterol + NADP+ (R07488, EC 1.3.1.-). Catalysed by Delta24-sterol reductase: 117406452, 117416469.
* Episterol => 5-Dehydroepisterol. Episterol + 2 Ferrocytochrome b5 + Oxygen + 2 H+ <=> 5-Dehydroepisterol + 2 Ferricytochrome b5 + 2 H2O (R07491, EC 1.14.19.20). Catalysed by Delta7-sterol 5-desaturase: 117397270, 117966540.
* 5-Dehydroepisterol <=> 24-Methylenecholesterol (R07492, EC 1.3.1.21). Catalysed by 7-dehydrocholesterol reductase: 117435021, dhcr7.
* 24-Methylenecholesterol => Campesterol. 24-Methylenecholesterol + NADPH + H+ <=> Campesterol + NADP+ (R07493, EC 1.3.1.-). Catalysed by Delta24-sterol reductase: 117406452, 117416469.
* Episterol => 5,7,24(28)-Ergostatrienol. Episterol + 2 Ferrocytochrome b5 + Oxygen + 2 H+ <=> 5,7,24(28)-Ergostatrienol + 2 Ferricytochrome b5 + 2 H2O (R07505). Catalysed by Delta7-sterol 5-desaturase: 117397270, 117966540.
* 24-Methylenecholesterol => 24-epi-Campesterol. 24-Methylenecholesterol + NADPH + H+ <=> 24-epi-Campesterol + NADP+ (R11096, EC 1.3.1.-). Catalysed by Delta24-sterol reductase: 117406452, 117416469.
* Lanosterol <=> 24,25-Dihydrolanosterol. Lanosterol + NADPH + H+ <=> 24,25-Dihydrolanosterol + NADP+ (R03689, EC 1.3.1.72). Catalysed by Delta24-sterol reductase: 117406452, 117416469.
* Lanosterol => 4,4-Dimethyl-5alpha-cholesta-8,14,24-trien-3beta-ol. Lanosterol + 6 Reduced ferredoxin + 6 H+ + 3 Oxygen <=> 4,4-Dimethyl-5alpha-cholesta-8,14,24-trien-3beta-ol + Formate + 6 Oxidized ferredoxin + 4 H2O (R12323, EC 1.14.15.36). Catalysed by sterol 14alpha-demethylase: 117972329, 117435357, 117399525.
* 14-Demethyllanosterol <=> 4,4-Dimethyl-5alpha-cholesta-8-en-3beta-ol. 14-Demethyllanosterol + NADPH + H+ <=> 4,4-Dimethyl-5alpha-cholesta-8-en-3beta-ol + NADP+ (R07499, EC 1.3.1.72). Catalysed by Delta24-sterol reductase: 117406452, 117416469.
* Zymosterol <=> 5alpha-Cholesta-7,24-dien-3beta-ol (R04804, EC 5.3.3.5). Catalysed by cholestenol Delta-isomerase: 117401621, 117404389.
* 7-Dehydrodesmosterol <=> 7-Dehydrocholesterol. 7-Dehydrodesmosterol + NADPH + H+ <=> 7-Dehydrocholesterol + NADP+ (R07507, EC 1.3.1.72). Catalysed by Delta24-sterol reductase: 117406452, 117416469.
* Lathosterol <=> 5alpha-Cholesta-7,24-dien-3beta-ol. Lathosterol + NADP+ <=> 5alpha-Cholesta-7,24-dien-3beta-ol + NADPH + H+ (R05703, EC 1.3.1.72). Catalysed by Delta24-sterol reductase: 117406452, 117416469.
* Cholesterol <=> Desmosterol. Cholesterol + NADP+ <=> Desmosterol + H+ + NADPH (R01457, EC 1.3.1.72). Catalysed by Delta24-sterol reductase: 117406452, 117416469.
* Cholesterol <=> Cholesterol ester. Acyl-CoA + Cholesterol <=> CoA + Cholesterol ester (R01461, EC 2.3.1.26). Catalysed by sterol O-acyltransferase: 117967106, 117401130, soat1 (117412248).
* Cholesterol ester => Cholesterol. Cholesterol ester + H2O <=> Cholesterol + Fatty acid (R01462, EC 3.1.1.13). Catalysed by lysosomal acid lipase/cholesteryl ester hydrolase: lipf (117418515), 117414642; bile salt-stimulated lipase: 117422185, 117396792.
* Calcidiol => Secalciferol. Calcidiol + 2 Reduced adrenal ferredoxin + 2 H+ + Oxygen <=> Secalciferol + 2 Oxidized adrenal ferredoxin + H2O (R09516, EC 1.14.15.16). Catalysed by vitamin D3 24-hydroxylase: 117418538, 117433450.
* Calcitriol => Calcitetrol. Calcitriol + 2 Reduced adrenal ferredoxin + 2 H+ + Oxygen <=> Calcitetrol + 2 Oxidized adrenal ferredoxin + H2O (R09515, EC 1.14.15.16). Catalysed by vitamin D3 24-hydroxylase: 117418538, 117433450.

## Compounds on the reference map, across all species
Cholesterol; trans,trans-Farnesyl diphosphate; Squalene; (S)-2,3-Epoxysqualene; 7-Dehydrocholesterol; Lathosterol; Calcidiol; Calcitriol; Ergosterol; Lanosterol; beta-Sitosterol; Campesterol; Desmosterol; Cycloartenol; Obtusifoliol; Cycloeucalenol; Cholesterol ester; Presqualene diphosphate; 5alpha-Cholest-8-en-3beta-ol; Fecosterol; 4alpha-Methylzymosterol; 7-Dehydrodesmosterol; 14-Demethyllanosterol; 24,25-Dihydrolanosterol; Zymosterol; 5alpha-Cholesta-7,24-dien-3beta-ol; Ergosta-5,7,22,24(28)-tetraen-3beta-ol; Vitamin D2; Stigmasterol; Vitamin D3; Secalciferol; Brassicasterol; Isofucosterol; 24-Methylidenecycloartanol; 4,4-Dimethyl-5alpha-cholesta-8,14,24-trien-3beta-ol; 4alpha-Methyl-5alpha-ergosta-8,14,24(28)-trien-3beta-ol; 24-Methylenelophenol; 24-Ethylidenelophenol; 4alpha-Methylfecosterol; Episterol; 5-Dehydroepisterol; 24-Methylenecholesterol; Delta7-Avenasterol; 5-Dehydroavenasterol; 4alpha-Methylzymosterol-4-carboxylate; 3-Keto-4-methylzymosterol; 4,4-Dimethyl-5alpha-cholesta-8-en-3beta-ol; Calcitetrol; 24-epi-Campesterol; 4alpha-Carboxy-5alpha-cholesta-8,24-dien-3beta-ol; 3beta-Hydroxy-4beta,14alpha-dimethyl-9beta,19-cyclo-5alpha-ergost-24(24(1))-en-4alpha-carboxylate; 3beta-Hydroxyergosta-7,24(24(1))-dien-4alpha-carboxylate; 4alpha-Carboxy-stigmasta-7,24(24(1))-dien-3beta-ol; Cycloeucalenone; Episterone; Avenastenone; Zymosterone

## Modules complete in this genome
* Cholecalciferol biosynthesis (M00103)
* Cholesterol biosynthesis, FPP => cholesterol (M00101)

## Related pathways
* Primary bile acid biosynthesis; Steroid hormone biosynthesis; Terpenoid backbone biosynthesis
